Oxidative phosphorylation - Sedimentisphaera salicampi
KEGG pathway pbp00190
Organism: Sedimentisphaera salicampi (Prokaryotes > Bacteria > Planctomycetota > Sedimentisphaera)
Genes are placed on KEGG's reference pathway by orthology. The organism may not use every step.
Class: Metabolism > Energy metabolism

## Reactions
* Ubiquinone + NADH + H+ => Ubiquinol + NAD+. Ubiquinone + NADH + H+ + 4 H+ <=> Ubiquinol + NAD+ + 4 H+ (R11945, EC 7.1.1.2). Catalysed by NADH-quinone oxidoreductase subunit E: hndA_3 (STSP1_02307); NADH-quinone oxidoreductase subunit F: hndC_3 (STSP1_02308), hndC_2 (STSP1_01251); NADH-quinone oxidoreductase subunit G: hndD_3 (STSP1_02309).

## Other genes on the map
* atpA (STSP1_00507): ATP synthase subunit alpha [K02111; EC 7.1.2.2, 7.2.2.1]
* atpD (STSP1_00509): ATP synthase subunit beta [K02112; EC 7.1.2.2, 7.2.2.1]
* atpG (STSP1_00508): F-ATPase gamma subunit [K02115]
* atpH (STSP1_00506): F-type ATPase subunit delta [K02113]
* atpC (STSP1_00510): Na(+)-translocating ATPase subunit epsilon [K02114]
* atpB (STSP1_00503): F-ATPase subunit 6 [K02108]
* atpF (STSP1_00505): F-type ATPase subunit b [K02109]
* atpE (STSP1_00504): Lipid-binding protein [K02110]
* ntpA (STSP1_00488): V-type sodium ATPase catalytic subunit A [K02117; EC 7.1.2.2, 7.2.2.1]
* ntpB (STSP1_00487): V-type sodium pump subunit B [K02118]
* ntpC (STSP1_00490): V-type sodium pump subunit C [K02119]
* ntpD (STSP1_00486): V-type sodium pump subunit D [K02120]
* STSP1_00491: V-type ATP synthase subunit E [K02121]
* ntpG (STSP1_00489): V-type sodium pump subunit G [K02122]
* STSP1_00494: hypothetical protein [K02107]
* STSP1_00493: V-type ATP synthase subunit I [K02123]
* ntpK (STSP1_00492): Sodium ATPase proteolipid component [K02124]
* ppk (STSP1_01244): Polyphosphate kinase [K00937; EC 2.7.4.1]

## Modules complete in this genome
* F-type ATPase, prokaryotes and chloroplasts (M00157)
* V/A-type ATPase, prokaryotes (M00159)
